MapMan bin: Amino acid metabolism > amino acid degradation > branched-chain amino acids > 3-hydroxyisobutyryl-CoA hydrolase (CHY)
Species: Glycine max
Database: MapMan bin assignment (MapMan store resource 533)
Identifier: 4.6.7.4
Parent bin: Amino acid metabolism > amino acid degradation > branched-chain amino acids

Genes assigned to this bin (2):
- LOC100170729 (peroxisomal 3-hydroxyisobutyryl-coenzyme A hydrolase)
- LOC100811222 (probable 3-hydroxyisobutyryl-CoA hydrolase 2)
